Dimethylallyl diphosphate biosynthesis in Hymenobacter sedentarius

Class: Isoprenoid biosynthesis. Proteins placed by automatic annotation (unreviewed entries).

Sub-pathway: dimethylallyl diphosphate from (2E)-4-hydroxy-3-methylbutenyl diphosphate
Step 1 of 1: 4-hydroxy-3-methylbut-2-enyl diphosphate reductase (EC 1.17.7.4). Genes: ispH (AUC43_16275, A0A0U4BSU6)
  isopentenyl diphosphate + 2 oxidized [2Fe-2S]-[ferredoxin] + H2O = (2E)-4-hydroxy-3-methylbut-2-enyl diphosphate + 2 reduced [2Fe-2S]-[ferredoxin] + 2 H(+) [RHEA:24488]
  dimethylallyl diphosphate + 2 oxidized [2Fe-2S]-[ferredoxin] + H2O = (2E)-4-hydroxy-3-methylbut-2-enyl diphosphate + 2 reduced [2Fe-2S]-[ferredoxin] + 2 H(+) [RHEA:24825]
Step 1 of 1: 4-hydroxy-3-methylbut-2-enyl diphosphate reductase (EC 1.17.7.4). Genes: ispH (AUC43_00725, A0A0U4A6B6)
  dimethylallyl diphosphate + 2 oxidized [2Fe-2S]-[ferredoxin] + H2O = (2E)-4-hydroxy-3-methylbut-2-enyl diphosphate + 2 reduced [2Fe-2S]-[ferredoxin] + 2 H(+) [RHEA:24825]
  isopentenyl diphosphate + 2 oxidized [2Fe-2S]-[ferredoxin] + H2O = (2E)-4-hydroxy-3-methylbut-2-enyl diphosphate + 2 reduced [2Fe-2S]-[ferredoxin] + 2 H(+) [RHEA:24488]
